L-serine biosynthesis in Rhodomicrobium udaipurense

Class: Amino-acid biosynthesis. Proteins placed by automatic annotation (unreviewed entries).

Sub-pathway: L-serine from 3-phospho-D-glycerate
Step 1 of 3: phosphoglycerate dehydrogenase (EC 1.1.1.95). Genes: JDN41_14855 (A0A8I1GD28)
  (2R)-3-phosphoglycerate + NAD(+) = 3-phosphooxypyruvate + NADH + H(+) [RHEA:12641]
Step 2 of 3: phosphoserine transaminase (EC 2.6.1.52). Genes: JDN41_14860 (A0A8I1GD23)
  O-phospho-L-serine + 2-oxoglutarate = 3-phosphooxypyruvate + L-glutamate [RHEA:14329]
  4-(phosphooxy)-L-threonine + 2-oxoglutarate = (R)-3-hydroxy-2-oxo-4-phosphooxybutanoate + L-glutamate [RHEA:16573]
Step 3 of 3: phosphoserine phosphatase (EC 3.1.3.3). Genes: serB (JDN41_06000, A0A8I1GDV1)
  O-phospho-L-serine + H2O = L-serine + phosphate [RHEA:21208]
  O-phospho-D-serine + H2O = D-serine + phosphate [RHEA:24873]
